GMP biosynthesis in Colletotrichum nymphaeae SA-01

Class: Purine metabolism. Proteins placed by automatic annotation (unreviewed entries).

Sub-pathway: GMP from XMP (L-Gln route)
Step 1 of 1: GMP synthase (glutamine-hydrolyzing) (EC 6.3.5.2). Genes: CNYM01_06619 (A0A135TY65)
  XMP + L-glutamine + ATP + H2O = GMP + L-glutamate + AMP + diphosphate + 2 H(+) [RHEA:11680]
